triacylglycerol degradation

Organism: Saccharum spontaneum
Source: WildsugarcaneCyc enzyme list, placed on PMN pathways by enzyme name (computationally predicted pathway/genome database)

Identifier: LIPAS-PWY
Synonyms: triacylglyceride degradation; triacylglycerol hydrolysis; lipolysis
Pathway class: Fatty Acid and Lipid Degradation
Linked pathways: a 1-monoglyceride -> monoacylglycerol metabolism; a triglyceride -> diacylglycerol and triacylglycerol biosynthesis
Evidence in the reference record: computational

Summary (from the reference record of this pathway):
Triacylglycerol (TAG) degradation is critical to many plants for which lipids rather than carbohydrates are the major seed storage reserves. The breakdown of the seed storage lipid provides carbon skeletons and energy that can drive postgerminative plant growth before the plant root system and photosynthetic capacity are fully established. TAG degradation occurs in the seed oil body where TAG is deposited and stored. The liberated free fatty acids are transported to glyoxysomes where they are converted to acetyl-CoAs via the beta oxidation pathway (fatty acid β-oxidation II (peroxisome)). The acetyl-CoAs are eventually converted to carbohydrates via glyoxylate cycle (superpathway of glyoxylate cycle and fatty acid degradation). It is generally thought that the hydrolytic attack of TAG primarily occurs at the sn-1 or sn-3 positions but not the sn-2 position. Sn-2 monoacylglycerols are naturally racemized to sn-1 monoacylglycerols to be completely hydrolyzed by monoacylglycerol lipases (pg255 in). Despite the importance of the pathway for plants, there is still not much known about the plant enzymes and genes of the pathway, especially di- and mono-acylglycerol lipases. To date, only an Arabidopsis triacylglycerol lipase has been biochemically and genetically proven to play a role in the breakdown of seed storage TAG during seed germination.

Steps:
1. a triacyl-sn-glycerol + H2O => a 1,2-diacyl-sn-glycerol + a fatty acid + H+ (EC 3.1.1.34, 3.1.1.3; TRIACYLGLYCEROL-LIPASE-RXN)
   enzyme: TGL1, encoded by SSPON.04G0008360-3C, SSPON.01G0015840-3C, SSPON.04G0016350-2T, SSPON.04G0016350-3C, SSPON.04G0016350-3P, SSPON.01G0022280-1A, SSPON.01G0022330-1A, SSPON.04G0033760-1C, SSPON.04G0020120-3C, SSPON.01G0019090-2C, SSPON.03G0003560-1A, SSPON.01G0054760-1C, SSPON.01G0054780-1C, SSPON.04G0031380-2D, SSPON.03G0005930-1A, SSPON.03G0006460-1A, SSPON.01G0044760-2C, SSPON.01G0026490-1A, SSPON.03G0008580-1A, SSPON.01G0026850-1A, SSPON.04G0012210-1T, SSPON.04G0012210-4D, SSPON.01G0056820-1C, SSPON.04G0013440-2D, SSPON.04G0015730-3D, SSPON.04G0016350-3T, SSPON.04G0016350-4D, SSPON.04G0016350-4T, SSPON.01G0008390-4D, SSPON.04G0020120-4D, SSPON.04G0033760-2D, SSPON.03G0017820-1A, SSPON.01G0031140-1A, SSPON.01G0039340-2D, SSPON.05G0001990-1A, SSPON.01G0015840-4D, SSPON.01G0019090-3D, SSPON.01G0022280-3D, SSPON.01G0044760-3D, SSPON.05G0004870-1A, SSPON.05G0004870-1P, SSPON.08G0003520-4D, SSPON.01G0022300-2D, SSPON.01G0022320-2D, SSPON.05G0005330-1A, SSPON.01G0046320-2D, SSPON.01G0056820-2D, SSPON.05G0007300-1A, SSPON.03G0026090-1B, SSPON.05G0008000-1A, SSPON.01G0031140-1P, SSPON.01G0031140-2D, SSPON.05G0009070-1A, SSPON.01G0033650-1A, SSPON.01G0033650-1P, SSPON.01G0033650-2D, SSPON.02G0000820-1A, SSPON.02G0001410-1A, SSPON.03G0028750-1B, SSPON.02G0003180-1A, SSPON.03G0003560-2B, SSPON.05G0013360-1A, SSPON.05G0013400-1A, SSPON.03G0029830-1B, SSPON.02G0009010-1A, SSPON.06G0012960-3D, SSPON.03G0031300-1B, SSPON.06G0030600-1T, SSPON.06G0030600-2D, SSPON.05G0020490-1A, SSPON.06G0025350-2D, SSPON.07G0026120-1P, SSPON.05G0004870-2B, SSPON.01G0039340-1B, SSPON.02G0017990-1T, SSPON.03G0006460-1P, SSPON.02G0017990-2B, SSPON.01G0008390-2B, SSPON.04G0008360-1P, SSPON.07G0007690-1A, SSPON.02G0017300-1A, SSPON.07G0008170-1A, SSPON.07G0008720-1A, SSPON.01G0015840-2B, SSPON.02G0017990-1A, SSPON.02G0018280-1A, SSPON.02G0018610-1A, SSPON.05G0013360-2B, SSPON.07G0009280-1P, SSPON.03G0022640-2B, SSPON.01G0026490-2B, SSPON.01G0022280-1P, SSPON.01G0022330-2B, SSPON.03G0006460-2B, SSPON.01G0044760-1B, SSPON.01G0011180-2B, SSPON.07G0023200-1B, SSPON.02G0028860-1A, SSPON.07G0007690-2B, SSPON.07G0007730-2B, SSPON.07G0008170-2B, SSPON.07G0008720-2B, SSPON.02G0000820-2B, SSPON.01G0046320-1B, SSPON.01G0046320-1P, SSPON.02G0031390-1A, SSPON.02G0031470-1A, SSPON.03G0026090-2C, SSPON.05G0020490-2C, SSPON.05G0036150-1C, SSPON.07G0026120-1B, SSPON.03G0028740-1T, SSPON.05G0001990-2D, SSPON.02G0003180-2B, SSPON.05G0004870-3D, SSPON.07G0029800-1B, SSPON.07G0029800-1P, SSPON.03G0029830-2C, SSPON.05G0005330-2D, SSPON.07G0030390-1C, SSPON.02G0009010-2B, SSPON.02G0009330-2B, SSPON.07G0007690-3C, SSPON.07G0008170-3C, SSPON.03G0005930-2C, SSPON.03G0006460-2P, SSPON.03G0006460-3C, SSPON.01G0004350-1P, SSPON.01G0004350-2C, SSPON.03G0031300-2C, SSPON.05G0013400-2D, SSPON.07G0029800-1T, SSPON.07G0029800-2C, SSPON.07G0029800-2P, SSPON.07G0029800-3P, SSPON.01G0008390-1P, SSPON.01G0008390-3C, SSPON.05G0020490-3D, SSPON.02G0017300-2B, SSPON.03G0006460-3P, SSPON.02G0018280-2B, SSPON.02G0018610-2B, SSPON.02G0017990-2T, SSPON.02G0017990-3C, SSPON.06G0002640-1A, SSPON.07G0008170-4D, SSPON.07G0008720-3D, SSPON.07G0023200-2D, SSPON.02G0039730-1B, SSPON.02G0040200-1B, SSPON.06G0004660-1A, SSPON.03G0042040-1C, SSPON.03G0017820-2C, SSPON.07G0026120-2D, SSPON.02G0042530-1B, SSPON.02G0042540-1B, SSPON.07G0029800-3D, SSPON.02G0028850-2B, SSPON.02G0028850-2P, SSPON.06G0012960-1A, SSPON.08G0001020-1A, SSPON.08G0001040-1A, SSPON.08G0001050-1A, SSPON.04G0016350-1P, SSPON.06G0015130-1A, SSPON.02G0044610-1B, SSPON.08G0003520-1A, SSPON.08G0003520-1P, SSPON.08G0004300-1A, SSPON.08G0004630-1A, SSPON.02G0031470-2B, SSPON.08G0006040-1A, SSPON.06G0002640-2B, SSPON.03G0026090-3D, SSPON.08G0007300-1A, SSPON.01G0022280-2B, SSPON.02G0001410-2C, SSPON.03G0028740-2P, SSPON.06G0004660-2B, SSPON.08G0010480-1A, SSPON.08G0010530-1A, SSPON.08G0010530-1P, SSPON.02G0003180-3C, SSPON.08G0011130-1A, SSPON.08G0011900-1A, SSPON.08G0013020-1A, SSPON.08G0014340-1A, SSPON.08G0015020-1A, SSPON.08G0015110-1A, SSPON.03G0029830-3D, SSPON.08G0016230-1A, SSPON.06G0012960-2B, SSPON.08G0001020-2B, SSPON.03G0005930-3D, SSPON.08G0003520-2B, SSPON.08G0017260-1B, SSPON.03G0006460-4D, SSPON.08G0018470-1B, SSPON.04G0016350-2B, SSPON.04G0023250-1P, SSPON.03G0007260-1T, SSPON.08G0004300-2B, SSPON.08G0004630-2B, SSPON.02G0009010-3C, SSPON.06G0025350-1B, SSPON.08G0019570-1B, SSPON.08G0019580-1B, SSPON.08G0019950-1B, SSPON.06G0002640-3C, SSPON.08G0007300-2B, SSPON.08G0010480-2B, SSPON.08G0010530-2B, SSPON.06G0004660-3C, SSPON.08G0011130-2B, SSPON.08G0011900-2B, SSPON.03G0017820-3D, SSPON.08G0013020-1P, SSPON.08G0013020-2B, SSPON.08G0015020-2B, SSPON.06G0030600-1C, SSPON.08G0001020-3C, SSPON.08G0001030-2C, SSPON.02G0018610-3C, SSPON.08G0001040-2C, SSPON.08G0001050-2C, SSPON.08G0003520-2P, SSPON.08G0003520-3C, SSPON.06G0018640-2C, SSPON.04G0016350-4P, SSPON.08G0004300-3C, SSPON.08G0004630-3C, SSPON.02G0050450-1C, SSPON.08G0006040-2C, SSPON.02G0050460-1C, SSPON.06G0002640-4D, SSPON.08G0007300-3C, SSPON.08G0019570-2C, SSPON.08G0026090-1C, SSPON.06G0004660-1T, SSPON.06G0004660-4D, SSPON.08G0011130-3C, SSPON.01G0004340-1A, SSPON.04G0000750-1A, SSPON.08G0001020-4D, SSPON.08G0001030-3D, SSPON.08G0011900-3C, SSPON.04G0002670-1A, SSPON.08G0027750-1D, SSPON.08G0006040-3D, SSPON.02G0031470-3C, SSPON.04G0004210-1A, SSPON.02G0042530-2C, SSPON.02G0042540-2C, SSPON.08G0007300-4D, SSPON.04G0006590-1A, SSPON.04G0007040-1A, SSPON.02G0028850-3C, SSPON.08G0010530-3D, SSPON.04G0008360-1A, SSPON.04G0008370-1A, SSPON.08G0010480-3D, SSPON.01G0008390-1A, SSPON.02G0031390-2C, SSPON.02G0044610-2C, SSPON.08G0013020-3D, SSPON.08G0014340-2D, SSPON.02G0000820-3D, SSPON.08G0015020-3D, SSPON.08G0015110-2D, SSPON.02G0001410-3D, SSPON.04G0012210-1A, SSPON.04G0013440-1A, SSPON.04G0016350-1A, SSPON.04G0016350-1T, SSPON.04G0004210-2B, SSPON.04G0023000-1B, SSPON.08G0011900-1P, SSPON.02G0017300-3D, SSPON.04G0006590-1T, SSPON.04G0006590-2B, SSPON.04G0008360-2B, SSPON.04G0008370-2B, SSPON.04G0023250-1B, SSPON.01G0015840-1A, SSPON.01G0015840-1T, SSPON.02G0018280-3D, SSPON.01G0015840-2T, SSPON.02G0018610-4D, SSPON.04G0012210-2B, SSPON.02G0039730-2D, SSPON.02G0040200-2D, SSPON.02G0050460-2D, SSPON.04G0015730-2B, SSPON.04G0016350-2P, SSPON.04G0000750-2C, SSPON.04G0020120-2B, SSPON.01G0019090-1A, SSPON.01G0026490-1P, SSPON.01G0026490-2P, SSPON.04G0023000-2C, SSPON.04G0023250-2C, SSPON.04G0031380-1C, SSPON.04G0006590-2T, SSPON.04G0006590-3C, SSPON.04G0007040-1P, SSPON.04G0007040-2C
   enzyme: TriacylGlycerol Lipase, encoded by SSPON.03G0011470-2C, SSPON.02G0043420-1B
2. a 1,2-diacyl-sn-glycerol + H2O => a 2-acylglycerol + a fatty acid + H+ (EC 3.1.1.116, 3.1.1.79, 3.1.1.34; RXN-1602)
   no enzyme is linked to this step in the database
3. a 2-acylglycerol + H2O => glycerol + a fatty acid + H+ (EC 3.1.1.23, 3.1.1.79; RXN-7952)
   enzyme: 2-monoacylglycerol acylhydrolase, encoded by SSPON.03G0007840-1A, SSPON.01G0027310-3C, SSPON.01G0027310-1A, SSPON.03G0010190-1A, SSPON.03G0014270-1A, SSPON.03G0010190-2D, SSPON.01G0016970-2D, SSPON.03G0023340-1A, SSPON.01G0063400-1D, SSPON.02G0003900-1A, SSPON.01G0039470-1B, SSPON.01G0039490-1B, SSPON.02G0015120-1A, SSPON.03G0002060-1P, SSPON.03G0023340-2B, SSPON.05G0011940-2C, SSPON.03G0002060-2P, SSPON.01G0027310-2B, SSPON.07G0015330-1P, SSPON.07G0015330-2B, SSPON.07G0015390-2B, SSPON.07G0027280-1B, SSPON.07G0027310-1B, SSPON.02G0003900-2B, SSPON.03G0007840-2C, SSPON.04G0010910-2P, SSPON.07G0015350-3C, SSPON.07G0033490-2D, SSPON.03G0023340-3C, SSPON.03G0007840-3D, SSPON.02G0015120-2C, SSPON.03G0023340-4D, SSPON.02G0015120-1P, SSPON.02G0015120-3D, SSPON.01G0016970-1A

Genes (343): SSPON.04G0008360-3C, SSPON.01G0015840-3C, SSPON.04G0016350-2T, SSPON.04G0016350-3C, SSPON.04G0016350-3P, SSPON.01G0022280-1A, SSPON.01G0022330-1A, SSPON.04G0033760-1C, SSPON.04G0020120-3C, SSPON.01G0019090-2C, SSPON.03G0003560-1A, SSPON.01G0054760-1C, SSPON.01G0054780-1C, SSPON.04G0031380-2D, SSPON.03G0005930-1A, SSPON.03G0006460-1A, SSPON.01G0044760-2C, SSPON.01G0026490-1A, SSPON.03G0008580-1A, SSPON.01G0026850-1A, SSPON.04G0012210-1T, SSPON.04G0012210-4D, SSPON.01G0056820-1C, SSPON.04G0013440-2D, SSPON.04G0015730-3D, SSPON.04G0016350-3T, SSPON.04G0016350-4D, SSPON.04G0016350-4T, SSPON.01G0008390-4D, SSPON.04G0020120-4D, SSPON.04G0033760-2D, SSPON.03G0017820-1A, SSPON.01G0031140-1A, SSPON.01G0039340-2D, SSPON.05G0001990-1A, SSPON.01G0015840-4D, SSPON.01G0019090-3D, SSPON.01G0022280-3D, SSPON.01G0044760-3D, SSPON.05G0004870-1A, SSPON.05G0004870-1P, SSPON.08G0003520-4D, SSPON.01G0022300-2D, SSPON.01G0022320-2D, SSPON.05G0005330-1A, SSPON.01G0046320-2D, SSPON.01G0056820-2D, SSPON.05G0007300-1A, SSPON.03G0026090-1B, SSPON.05G0008000-1A, SSPON.01G0031140-1P, SSPON.01G0031140-2D, SSPON.05G0009070-1A, SSPON.01G0033650-1A, SSPON.01G0033650-1P, SSPON.01G0033650-2D, SSPON.02G0000820-1A, SSPON.02G0001410-1A, SSPON.03G0028750-1B, SSPON.02G0003180-1A, SSPON.03G0003560-2B, SSPON.05G0013360-1A, SSPON.05G0013400-1A, SSPON.03G0029830-1B, SSPON.02G0009010-1A, SSPON.06G0012960-3D, SSPON.03G0031300-1B, SSPON.06G0030600-1T, SSPON.06G0030600-2D, SSPON.05G0020490-1A, SSPON.06G0025350-2D, SSPON.07G0026120-1P, SSPON.05G0004870-2B, SSPON.01G0039340-1B, SSPON.02G0017990-1T, SSPON.03G0006460-1P, SSPON.02G0017990-2B, SSPON.01G0008390-2B, SSPON.04G0008360-1P, SSPON.07G0007690-1A, SSPON.02G0017300-1A, SSPON.07G0008170-1A, SSPON.07G0008720-1A, SSPON.01G0015840-2B, SSPON.02G0017990-1A, SSPON.02G0018280-1A, SSPON.02G0018610-1A, SSPON.05G0013360-2B, SSPON.07G0009280-1P, SSPON.03G0022640-2B, SSPON.01G0026490-2B, SSPON.01G0022280-1P, SSPON.01G0022330-2B, SSPON.03G0006460-2B, SSPON.01G0044760-1B, SSPON.01G0011180-2B, SSPON.07G0023200-1B, SSPON.02G0028860-1A, SSPON.07G0007690-2B, SSPON.07G0007730-2B, SSPON.07G0008170-2B, SSPON.07G0008720-2B, SSPON.02G0000820-2B, SSPON.01G0046320-1B, SSPON.01G0046320-1P, SSPON.02G0031390-1A, SSPON.02G0031470-1A, SSPON.03G0026090-2C, SSPON.05G0020490-2C, SSPON.05G0036150-1C, SSPON.07G0026120-1B, SSPON.03G0028740-1T, SSPON.05G0001990-2D, SSPON.02G0003180-2B, SSPON.05G0004870-3D, SSPON.07G0029800-1B, SSPON.07G0029800-1P, SSPON.03G0029830-2C, SSPON.05G0005330-2D, SSPON.07G0030390-1C, SSPON.02G0009010-2B, SSPON.02G0009330-2B, SSPON.07G0007690-3C, SSPON.07G0008170-3C, SSPON.03G0005930-2C, SSPON.03G0006460-2P, SSPON.03G0006460-3C, SSPON.01G0004350-1P, SSPON.01G0004350-2C, SSPON.03G0031300-2C, SSPON.05G0013400-2D, SSPON.07G0029800-1T, SSPON.07G0029800-2C, SSPON.07G0029800-2P, SSPON.07G0029800-3P, SSPON.01G0008390-1P, SSPON.01G0008390-3C, SSPON.05G0020490-3D, SSPON.02G0017300-2B, SSPON.03G0006460-3P, SSPON.02G0018280-2B, SSPON.02G0018610-2B, SSPON.02G0017990-2T, SSPON.02G0017990-3C, SSPON.03G0011470-2C, SSPON.06G0002640-1A, SSPON.07G0008170-4D, SSPON.07G0008720-3D, SSPON.07G0023200-2D, SSPON.02G0039730-1B, SSPON.02G0040200-1B, SSPON.06G0004660-1A, SSPON.03G0042040-1C, SSPON.03G0017820-2C, SSPON.07G0026120-2D, SSPON.02G0042530-1B, SSPON.02G0042540-1B, SSPON.07G0029800-3D, SSPON.02G0028850-2B, SSPON.02G0028850-2P, SSPON.06G0012960-1A, SSPON.08G0001020-1A, SSPON.02G0043420-1B, SSPON.08G0001040-1A, SSPON.08G0001050-1A, SSPON.04G0016350-1P, SSPON.06G0015130-1A, SSPON.02G0044610-1B, SSPON.08G0003520-1A, SSPON.08G0003520-1P, SSPON.08G0004300-1A, SSPON.08G0004630-1A, SSPON.02G0031470-2B, SSPON.08G0006040-1A, SSPON.06G0002640-2B, SSPON.03G0026090-3D, SSPON.08G0007300-1A, SSPON.01G0022280-2B, SSPON.02G0001410-2C, SSPON.03G0028740-2P, SSPON.06G0004660-2B, SSPON.08G0010480-1A, SSPON.08G0010530-1A, SSPON.08G0010530-1P, SSPON.02G0003180-3C, SSPON.08G0011130-1A, SSPON.08G0011900-1A, SSPON.08G0013020-1A, SSPON.08G0014340-1A, SSPON.08G0015020-1A, SSPON.08G0015110-1A, SSPON.03G0029830-3D, SSPON.08G0016230-1A, SSPON.06G0012960-2B, SSPON.08G0001020-2B, SSPON.03G0005930-3D, SSPON.08G0003520-2B, SSPON.08G0017260-1B, SSPON.03G0006460-4D, SSPON.08G0018470-1B, SSPON.04G0016350-2B, SSPON.04G0023250-1P, SSPON.03G0007260-1T, SSPON.08G0004300-2B, SSPON.08G0004630-2B, SSPON.02G0009010-3C, SSPON.06G0025350-1B, SSPON.08G0019570-1B, SSPON.08G0019580-1B, SSPON.08G0019950-1B, SSPON.06G0002640-3C, SSPON.08G0007300-2B, SSPON.08G0010480-2B, SSPON.08G0010530-2B, SSPON.06G0004660-3C, SSPON.08G0011130-2B, SSPON.08G0011900-2B, SSPON.03G0017820-3D, SSPON.08G0013020-1P, SSPON.08G0013020-2B, SSPON.08G0015020-2B, SSPON.06G0030600-1C, SSPON.08G0001020-3C, SSPON.08G0001030-2C, SSPON.02G0018610-3C, SSPON.08G0001040-2C, SSPON.08G0001050-2C, SSPON.08G0003520-2P, SSPON.08G0003520-3C, SSPON.06G0018640-2C, SSPON.04G0016350-4P, SSPON.08G0004300-3C, SSPON.08G0004630-3C, SSPON.02G0050450-1C, SSPON.08G0006040-2C, SSPON.02G0050460-1C, SSPON.06G0002640-4D, SSPON.08G0007300-3C, SSPON.08G0019570-2C, SSPON.08G0026090-1C, SSPON.06G0004660-1T, SSPON.06G0004660-4D, SSPON.08G0011130-3C, SSPON.01G0004340-1A, SSPON.04G0000750-1A, SSPON.08G0001020-4D, SSPON.08G0001030-3D, SSPON.08G0011900-3C, SSPON.04G0002670-1A, SSPON.08G0027750-1D, SSPON.08G0006040-3D, SSPON.02G0031470-3C, SSPON.04G0004210-1A, SSPON.02G0042530-2C, SSPON.02G0042540-2C, SSPON.08G0007300-4D, SSPON.04G0006590-1A, SSPON.04G0007040-1A, SSPON.02G0028850-3C, SSPON.08G0010530-3D, SSPON.04G0008360-1A, SSPON.04G0008370-1A, SSPON.08G0010480-3D, SSPON.01G0008390-1A, SSPON.02G0031390-2C, SSPON.02G0044610-2C, SSPON.08G0013020-3D, SSPON.08G0014340-2D, SSPON.02G0000820-3D, SSPON.08G0015020-3D, SSPON.08G0015110-2D, SSPON.02G0001410-3D, SSPON.04G0012210-1A, SSPON.04G0013440-1A, SSPON.04G0016350-1A, SSPON.04G0016350-1T, SSPON.04G0004210-2B, SSPON.04G0023000-1B, SSPON.08G0011900-1P, SSPON.02G0017300-3D, SSPON.04G0006590-1T, SSPON.04G0006590-2B, SSPON.04G0008360-2B, SSPON.04G0008370-2B, SSPON.04G0023250-1B, SSPON.01G0015840-1A, SSPON.01G0015840-1T, SSPON.02G0018280-3D, SSPON.01G0015840-2T, SSPON.02G0018610-4D, SSPON.04G0012210-2B, SSPON.02G0039730-2D, SSPON.02G0040200-2D, SSPON.02G0050460-2D, SSPON.04G0015730-2B, SSPON.04G0016350-2P, SSPON.04G0000750-2C, SSPON.04G0020120-2B, SSPON.01G0019090-1A, SSPON.01G0026490-1P, SSPON.01G0026490-2P, SSPON.04G0023000-2C, SSPON.04G0023250-2C, SSPON.04G0031380-1C, SSPON.04G0006590-2T, SSPON.04G0006590-3C, SSPON.04G0007040-1P, SSPON.04G0007040-2C, SSPON.03G0007840-1A, SSPON.01G0027310-3C, SSPON.01G0027310-1A, SSPON.03G0010190-1A, SSPON.03G0014270-1A, SSPON.03G0010190-2D, SSPON.01G0016970-2D, SSPON.03G0023340-1A, SSPON.01G0063400-1D, SSPON.02G0003900-1A, SSPON.01G0039470-1B, SSPON.01G0039490-1B, SSPON.02G0015120-1A, SSPON.03G0002060-1P, SSPON.03G0023340-2B, SSPON.05G0011940-2C, SSPON.03G0002060-2P, SSPON.01G0027310-2B, SSPON.07G0015330-1P, SSPON.07G0015330-2B, SSPON.07G0015390-2B, SSPON.07G0027280-1B, SSPON.07G0027310-1B, SSPON.02G0003900-2B, SSPON.03G0007840-2C, SSPON.04G0010910-2P, SSPON.07G0015350-3C, SSPON.07G0033490-2D, SSPON.03G0023340-3C, SSPON.03G0007840-3D, SSPON.02G0015120-2C, SSPON.03G0023340-4D, SSPON.02G0015120-1P, SSPON.02G0015120-3D, SSPON.01G0016970-1A
